Vitamin B6 metabolism - Parascardovia denticolens
KEGG pathway pdo00750
Organism: Parascardovia denticolens (Prokaryotes > Bacteria > Actinomycetota > Parascardovia)
The steps and any description are KEGG's general ones. This genome's genes are matched to them by orthology.
Class: Metabolism > Metabolism of cofactors and vitamins

[Reactions]
- Pyridoxal => Pyridoxal phosphate. ATP + Pyridoxal <=> ADP + Pyridoxal phosphate (R00174, EC 2.7.1.35). Catalysed by pyridoxine kinase: PSDT_0596.
- Pyridoxine => Pyridoxine phosphate. ATP + Pyridoxine <=> ADP + Pyridoxine phosphate (R01909, EC 2.7.1.35). Catalysed by pyridoxine kinase: PSDT_0596.
- Pyridoxamine => Pyridoxamine phosphate. ATP + Pyridoxamine <=> ADP + Pyridoxamine phosphate (R02493, EC 2.7.1.35). Catalysed by pyridoxine kinase: PSDT_0596.
